Lipid IV(A) biosynthesis in Corallococcus interemptor

Class: Glycolipid biosynthesis. Proteins placed by automatic annotation (unreviewed entries).

Sub-pathway: lipid IV(A) from (3R)-3-hydroxytetradecanoyl-[acyl-carrier-protein] and UDP-N-acetyl-alpha-D-glucosamine
Step 1 of 6: acyl-[acyl-carrier-protein]--UDP-N-acetylglucosamine O-acyltransferase (EC 2.3.1.129). Genes: lpxA (D7X96_24705, A0A3A8Q8E5)
  a (3R)-hydroxyacyl-[ACP] + UDP-N-acetyl-alpha-D-glucosamine = a UDP-3-O-[(3R)-3-hydroxyacyl]-N-acetyl-alpha-D-glucosamine + holo-[ACP] [RHEA:67812]
Step 2 of 6: UDP-3-O-acyl-N-acetylglucosamine deacetylase (EC 3.5.1.108). Genes: lpxC (D7X96_15540, A0A3A8QSB8)
  a UDP-3-O-[(3R)-3-hydroxyacyl]-N-acetyl-alpha-D-glucosamine + H2O = a UDP-3-O-[(3R)-3-hydroxyacyl]-alpha-D-glucosamine + acetate [RHEA:67816]
Step 6 of 6: tetraacyldisaccharide 4'-kinase (EC 2.7.1.130). Genes: lpxK (D7X96_24640, A0A3A8QF99)
  a lipid A disaccharide + ATP = a lipid IVA + ADP + H(+) [RHEA:67840]
